Organism: Knoellia remsis. Proteins placed by automatic annotation (unreviewed entries).

Member: phosphatidylglycerol--prolipoprotein diacylglyceryl transferase (EC 2.5.1.145). Genes: lgt (BCF74_10572, A0A2T0UUB3)
  L-cysteinyl-[prolipoprotein] + a 1,2-diacyl-sn-glycero-3-phospho-(1'-sn-glycerol) = an S-1,2-diacyl-sn-glyceryl-L-cysteinyl-[prolipoprotein] + sn-glycerol 1-phosphate + H(+) [RHEA:56712]

Pathway: lipoprotein biosynthesis (diacylglyceryl transfer) (protein modification) in Knoellia remsis.
